Pentose and glucuronate interconversion in Devosia soli

Class: Carbohydrate metabolism. Proteins placed by automatic annotation (unreviewed entries).

Member: glucuronate isomerase (EC 5.3.1.12). Genes: GGR20_002790 (A0A7W6IP18)
  D-glucuronate = D-fructuronate [RHEA:13049]
Member: mannonate dehydratase (EC 4.2.1.8). Genes: uxuA (GGR20_001633, A0A7W6ILR6)
  D-mannonate = 2-dehydro-3-deoxy-D-gluconate + H2O [RHEA:20097]
